Organism: Actinidia chinensis
Source: MapMan bin assignment (PLAZA 5.0)

Genes assigned to this bin (2):
- Actinidia12201
- Actinidia12243

MapMan bin: Cytoskeleton organisation > actin and tubulin folding > post-CCT Tubulin folding pathway > TFC tubulin folding cofactors > cofactor (TFC-D)
Identifier: 20.3.3.1.4
Parent bin: Cytoskeleton organisation > actin and tubulin folding > post-CCT Tubulin folding pathway > TFC tubulin folding cofactors
